Organism: Brassica oleracea
Source: PlantRegMap
Method: promoter motif matches that lie in conserved elements or pass the FunTFBS conservation filter

Targets with a functional binding site (FunTFBS) (78):
LOC106327086, LOC106296824, LOC106313391, LOC106326299, LOC106299165, LOC106337237, LOC106322997, LOC106295354, LOC106313849, LOC106315321, LOC106336627, LOC106315460, LOC106309450, LOC106324175, LOC106310241, LOC106322640, LOC106310828, LOC106307303, LOC106309455, LOC106327183, LOC106329905, LOC106312302, LOC106326112, LOC106341679, LOC106311840,
LOC106325982, LOC106300543, LOC106327487, LOC106314315, LOC106324505, LOC106326759, LOC106342907, LOC106309372, LOC106304721, LOC106319524, LOC106292336, LOC106331196, LOC106325914, LOC106304968, LOC106321027, LOC106342834, LOC106323976, LOC106310022, LOC106298871, LOC106320667, LOC106339861, LOC106311842, LOC106335230, LOC106311879, LOC106332177,
LOC106310298, LOC106325402, LOC106326294, LOC106314192, LOC106294897, LOC106323055, LOC106292740, LOC106327796, LOC106315731, LOC106301283, LOC106342986, LOC106326923, LOC106343575, LOC106334465, LOC106296217, TRNAG-UCC, LOC106335312, LOC106301468, LOC106337003, LOC106305036, LOC106319406, LOC106312759, LOC106314600, LOC106293456, LOC106305831,
LOC106315323, LOC106323150, LOC106332572

Targets with a motif in a conserved element (235):
LOC106298525, LOC106306700, LOC106339986, LOC106317320, LOC106307005, LOC106300963, LOC106292793, LOC106320312, LOC106296009, LOC106297956, LOC106342347, LOC106302530, LOC106328641, LOC106307043, LOC106340518, LOC106335742, LOC106322979, LOC106340580, LOC106298297, LOC106312596, LOC106325466, LOC106309312, LOC106343097, LOC106335864, LOC106344949,
LOC106301116, LOC106295373, LOC106328291, LOC106343993, LOC106309989, LOC106295162, LOC106333544, LOC106310290, LOC106319053, LOC106333061, LOC106295446, LOC106325872, LOC106324870, LOC106307001, LOC106321076, LOC106313487, LOC106303119, LOC106332184, LOC106313670, LOC106339967, LOC106330623, LOC106343286, LOC106317139, LOC106298521, LOC106318924,
LOC106297761, LOC106310028, LOC106339552, LOC106329854, LOC106313997, LOC106333174, LOC106332148, LOC106317908, LOC106322878, LOC106327090, LOC106341911, LOC106305510, LOC106335973, LOC106329888, LOC106335154, LOC106339220, LOC106330044, LOC106316911, LOC106326360, LOC106298217, LOC106330117, LOC106300777, LOC106305336, LOC106298826, LOC106337964,
trnS, LOC106329470, LOC106344119, LOC106343017, LOC106335960, LOC106327302, TRNAP-UGG, LOC106340358, LOC106323836, LOC106332699, LOC106331269, LOC106307093, LOC106326356, LOC106335389, LOC106328014, LOC106325435, LOC106293841, LOC106331432, LOC106333296, LOC106334544, LOC106305341, LOC106320105, LOC106314072, LOC106301599, LOC106342497,
LOC106326454, LOC106313392, LOC106311053, LOC106310487, LOC106343967, LOC106311729, LOC106296330, LOC106333779, LOC106306687, LOC106307471, LOC106318283, LOC106336811, LOC106343299, TRNAF-GAA, LOC106320914, LOC106294090, LOC106332973, LOC106344472, LOC106334846, LOC106334261, LOC106310787, LOC106327648, LOC106339426, LOC106309782, LOC106342310,
LOC106333831, LOC106299028, LOC106333761, LOC106321325, LOC106342508, LOC106331843, LOC106295619, LOC106332935, LOC106344551, LOC106332578, LOC106295323, LOC106318062, LOC106329468, LOC106306504, LOC106342121, LOC106344279, LOC106315647, LOC106307551, LOC106310667, LOC106324256, LOC106333086, LOC106311937, LOC106338723, LOC106301111, LOC106300041,
LOC106333846, LOC106343664, LOC106325321, LOC106298834, LOC106326081, LOC106308067, LOC106335562, LOC106333662, LOC106329337, LOC106301901, LOC106293808, LOC106296875, LOC106333022, LOC106312222, LOC106338014, LOC106339400, LOC106322418, LOC106294196, LOC106305807, LOC106293774, LOC106334083, LOC106325220, LOC106320658, LOC106343485, LOC106300810,
LOC106321015, LOC106311686, LOC106336901, LOC106308022, LOC106307129, LOC106327007, LOC106297908, LOC106304499, LOC106300894, LOC106317144, LOC106327188, atp1, LOC106316387, LOC106326387, LOC106340924, LOC106319759, LOC106310807, LOC106329491, LOC106300519, LOC106318223, LOC106308437, LOC106329363, LOC106333976, LOC106322762, LOC106297924,
LOC106307877, LOC106336218, LOC106314699, LOC106325542, LOC106304605, LOC106329088, LOC106320327, LOC106334774, LOC106339226, LOC106340401, LOC106343709, LOC106334101, LOC106304582, LOC106307878, LOC106313913, TRNAA-AGC, LOC106343334, LOC106304485, LOC106339105, LOC106309106, LOC106316269, LOC106312515, LOC106312406, LOC106313469, LOC106311853,
LOC106299316, LOC106318460, LOC106305637, LOC106335402, LOC106318179, LOC106299910, LOC106307853, LOC106339058, LOC106338564, LOC106306017

Regulon: LOC106296750 targets
Product: probable WRKY transcription factor 70
